Organism: Chenopodium quinoa
Source: MapMan bin assignment (PLAZA 5.0)

Genes assigned to this bin (2):
- LOC110686172 (cytochrome P450 90B1-like)
- LOC110722522 (cytochrome P450 90B1-like)

MapMan bin: Phytohormone action > brassinosteroid > biosynthesis > steroid 22-alpha-hydroxylase (DWF4)
Identifier: 11.3.1.1
Parent bin: Phytohormone action > brassinosteroid > biosynthesis
